# Cyanoamino acid metabolism - Cellulosimicrobium sp. TH-20
KEGG pathway cet00460
Organism: Cellulosimicrobium sp. TH-20 (Prokaryotes > Bacteria > Actinomycetota > Cellulosimicrobium)
Genes are placed on KEGG's reference pathway by orthology. The organism may not use every step.
Class: Metabolism > Metabolism of other amino acids

[Reactions]
- L-Asparagine => L-Aspartate. L-Asparagine + H2O <=> L-Aspartate + Ammonia (R00485, EC 3.5.1.1). Catalysed by L-asparaginase: B8281_05340.
- Dhurrin => (S)-4-Hydroxymandelonitrile. Dhurrin + H2O <=> (S)-4-Hydroxymandelonitrile + beta-D-Glucose (R10035, EC 3.2.1.21). Catalysed by beta-glucosidase: B8281_04585, B8281_00265, B8281_02415, B8281_02420, B8281_02430; beta-glucosidase: B8281_04070, B8281_08645, B8281_09340.
- Glycine <=> L-Serine. 5,10-Methylenetetrahydrofolate + Glycine + H2O <=> Tetrahydrofolate + L-Serine (R00945, EC 2.1.2.1). Catalysed by glycine hydroxymethyltransferase: B8281_17070.
- Prunasin => Mandelonitrile. Prunasin + H2O <=> Mandelonitrile + D-Glucose (R02558, EC 3.2.1.21). Catalysed by beta-glucosidase: B8281_04585, B8281_00265, B8281_02415, B8281_02420, B8281_02430; beta-glucosidase: B8281_04070, B8281_08645, B8281_09340.
- Amygdalin => Prunasin. Prunasin + D-Glucose <=> Amygdalin + H2O (R02985, EC 3.2.1.21). Catalysed by beta-glucosidase: B8281_04585, B8281_00265, B8281_02415, B8281_02420, B8281_02430; beta-glucosidase: B8281_04070, B8281_08645, B8281_09340.
- Lotaustralin => (2R)-2-Hydroxy-2-methylbutanenitrile. Lotaustralin + H2O <=> (2R)-2-Hydroxy-2-methylbutanenitrile + beta-D-Glucose (R10039, EC 3.2.1.21). Catalysed by beta-glucosidase: B8281_04585, B8281_00265, B8281_02415, B8281_02420, B8281_02430; beta-glucosidase: B8281_04070, B8281_08645, B8281_09340.
- Linamarin => Acetone cyanohydrin. Linamarin + H2O <=> Acetone cyanohydrin + beta-D-Glucose (R10040, EC 3.2.1.21). Catalysed by beta-glucosidase: B8281_04585, B8281_00265, B8281_02415, B8281_02420, B8281_02430; beta-glucosidase: B8281_04070, B8281_08645, B8281_09340.
